L-arginine biosynthesis in Brevibacillus centrosporus

Class: Amino-acid biosynthesis. Proteins placed by automatic annotation (unreviewed entries).

Sub-pathway: N(2)-acetyl-L-ornithine from L-glutamate
Step 2 of 4: acetylglutamate kinase (EC 2.7.2.8). Genes: argB (SAMN05518846_12067, A0A1I4CGK5)
  N-acetyl-L-glutamate + ATP = N-acetyl-L-glutamyl 5-phosphate + ADP [RHEA:14629]
Step 3 of 4: N-acetyl-gamma-glutamyl-phosphate reductase (EC 1.2.1.38). Genes: argC (SAMN05518846_12066, A0A1I4CK60)
  N-acetyl-L-glutamate 5-semialdehyde + phosphate + NADP(+) = N-acetyl-L-glutamyl 5-phosphate + NADPH + H(+) [RHEA:21588]
Step 4 of 4: acetylornithine transaminase (EC 2.6.1.11). Genes: argD (SAMN05518846_12068, A0A1I4CI24)
  N(2)-acetyl-L-ornithine + 2-oxoglutarate = N-acetyl-L-glutamate 5-semialdehyde + L-glutamate [RHEA:18049]

Sub-pathway: carbamoyl phosphate from bicarbonate
Step 1 of 1: carbamoyl-phosphate synthase (glutamine-hydrolyzing) (EC 6.3.5.5). Genes: carA (SAMN05518846_104373, A0A1I3T2K5), carA (SAMN05518846_12069, A0A1I4CIG1)
  hydrogencarbonate + L-glutamine + 2 ATP + H2O = carbamoyl phosphate + L-glutamate + 2 ADP + phosphate + 2 H(+) [RHEA:18633]
  L-glutamine + H2O = L-glutamate + NH4(+) [RHEA:15889]
Step 1 of 1: carbamoyl-phosphate synthase (glutamine-hydrolyzing) (EC 6.3.5.5); carbamoyl-phosphate synthase (ammonia) (EC 6.3.4.16). Genes: carB (SAMN05518846_104374, A0A1I3T062), carB (SAMN05518846_12070, A0A1I4CK69)
  hydrogencarbonate + L-glutamine + 2 ATP + H2O = carbamoyl phosphate + L-glutamate + 2 ADP + phosphate + 2 H(+) [RHEA:18633]
  hydrogencarbonate + NH4(+) + 2 ATP = carbamoyl phosphate + 2 ADP + phosphate + 2 H(+) [RHEA:18029]

Sub-pathway: L-arginine from L-ornithine and carbamoyl phosphate
Step 2 of 3: argininosuccinate synthase (EC 6.3.4.5). Genes: argG (SAMN05518846_12075, A0A1I4CHA8)
  L-citrulline + L-aspartate + ATP = 2-(N(omega)-L-arginino)succinate + AMP + diphosphate + H(+) [RHEA:10932]
Step 3 of 3: argininosuccinate lyase (EC 4.3.2.1). Genes: argH (SAMN05518846_11742, A0A1I4BCI4), argH (SAMN05518846_12076, A0A1I4CK14)
  2-(N(omega)-L-arginino)succinate = fumarate + L-arginine [RHEA:24020]

Not placed at a step:
Other members. Genes: argR (SAMN05518846_105258, A0A1I3U6B9)
